Lipoprotein biosynthesis (N-acyl transfer) in Gillisella terrae

Class: Protein modification. Proteins placed by automatic annotation (unreviewed entries).

Member: apolipoprotein N-acyltransferase (EC 2.3.1.269). Genes: lnt (E6C51_19285, A0A4S3ZNM1)
  N-terminal S-1,2-diacyl-sn-glyceryl-L-cysteinyl-[lipoprotein] + a glycerophospholipid = N-acyl-S-1,2-diacyl-sn-glyceryl-L-cysteinyl-[lipoprotein] + a 2-acyl-sn-glycero-3-phospholipid + H(+) [RHEA:48228]
